EMBL GEMs Corynebacterium fournierii Marseille P2948: Tyrosine, Tryptophan, and Phenylalanine Metabolism
Organism: Corynebacterium fournierii Marseille P2948
19 reactions and 16 genes.
The model file names no subsystems; reactions are grouped by the subsystem or pathway that their identifiers have in BiGG, VMH, KEGG or MetaCyc, so a group may be only a fragment of its pathway.

reaction | equation | compartment | EC | gene rule | PMID
3-deoxy-D-arabino-heptulosonate 7-phosphate synthetase | D-Erythrose 4-phosphate + H2O + Phosphoenolpyruvate => 2-Dehydro-3-deoxy-D-arabino-heptonate 7-phosphate + Phosphate | cytosol | 2.5.1.54 | WP_085958271.1 | -
3-dehydroquinate synthase | 2-Dehydro-3-deoxy-D-arabino-heptonate 7-phosphate => 3-Dehydroquinate + Phosphate | cytosol | 4.2.3.4 | WP_085958049.1 | -
3-dehydroquinate dehydratase, irreversible | 3-Dehydroquinate => 3-Dehydroshikimate + H2O | cytosol | 4.2.1.10 | WP_085958048.1 | -
Shikimate dehydrogenase | 3-Dehydroshikimate + H+ + NADPH <=> NADP+ + Shikimate | cytosol | 1.1.1.282 | WP_085958052.1 | -
Shikimate kinase | ATP + Shikimate => ADP + H+ + Shikimate 5-phosphate | cytosol | 2.7.1.71 | WP_085958492.1 | -
3-phosphoshikimate 1-carboxyvinyltransferase | Phosphoenolpyruvate + Shikimate 5-phosphate <=> 5-O-(1-Carboxyvinyl)-3-phosphoshikimate + Phosphate | cytosol | 2.5.1.19 | WP_085957749.1 | -
Chorismate synthase | 5-O-(1-Carboxyvinyl)-3-phosphoshikimate => Chorismate + Phosphate | cytosol | 4.2.3.5 | WP_085958050.1 | -
Anthranilate synthase | Chorismate + L-Glutamine => Anthranilate + L-Glutamate + H+ + Pyruvate | cytosol | 4.1.3.27 | WP_085957083.1 and WP_085957085.1 | -
Anthranilate phosphoribosyltransferase | Anthranilate + 5-Phospho-alpha-D-ribose 1-diphosphate => Diphosphate + N-(5-Phospho-D-ribosyl)anthranilate | cytosol | 2.4.2.18 | WP_085957083.1 | -
Phosphoribosylanthranilate isomerase (irreversible) | N-(5-Phospho-D-ribosyl)anthranilate => 1-(2-Carboxyphenylamino)-1-deoxy-D-ribulose 5-phosphate | cytosol | 5.3.1.24 | WP_085957080.1 | -
Indole-3-glycerol-phosphate synthase | 1-(2-Carboxyphenylamino)-1-deoxy-D-ribulose 5-phosphate + H+ => C'-(3-Indolyl)-glycerol 3-phosphate + CO2 + H2O | cytosol | 4.1.1.48 | WP_085957080.1 or WP_085958219.1 | -
Tryptophan synthase (indoleglycerol phosphate) | C'-(3-Indolyl)-glycerol 3-phosphate + L-Serine => Glyceraldehyde 3-phosphate + H2O + L-Tryptophan | cytosol | 4.2.1.20 | WP_085957081.1 and WP_085957082.1 | -
Tryptophan synthase (indoleglycerol phosphate) | C'-(3-Indolyl)-glycerol 3-phosphate => Glyceraldehyde 3-phosphate + Indole | cytosol | 4.2.1.20 | WP_085957081.1 and WP_085957082.1 | -
Tryptophan synthase (indole) | Indole + L-Serine => H2O + L-Tryptophan | cytosol | 4.2.1.20 | WP_085957081.1 and WP_085957082.1 | -
Phenylalanine transaminase | 2-Oxoglutarate + L-Phenylalanine <=> L-Glutamate + Phenylpyruvate | cytosol | 2.6.1.9 | WP_085957531.1 | -
Tyrosine transaminase | 2-Oxoglutarate + L-Tyrosine <=> 3-(4-Hydroxyphenyl)pyruvate + L-Glutamate | cytosol | 2.6.1.1, 2.6.1.5, 2.6.1.57 | WP_085957531.1 | -
Chorismate mutase | Chorismate => Prephenate | cytosol | 5.4.99.5 | - | -
Prephenate dehydrogenase | NAD+ + Prephenate => 3-(4-Hydroxyphenyl)pyruvate + CO2 + NADH | cytosol | 1.3.1.12 | WP_085956972.1 | -
Prephenate dehydratase | H+ + Prephenate => CO2 + H2O + Phenylpyruvate | cytosol | 4.2.1.91 | WP_085957607.1 | -